Fatty Acid Degradation in Pseudomonas fuscovaginae LMG 2158
Subsystem of EMBL GEMs Pseudomonas fuscovaginae LMG 2158, a genome-scale metabolic model of Pseudomonas fuscovaginae LMG 2158. It holds 3 reactions and 5 genes.
The model file names no subsystems; reactions are grouped by the subsystem or pathway that their identifiers have in BiGG, VMH, KEGG or MetaCyc, so a group may be only a fragment of its pathway.

- Crotonoyl-CoA + H+ + Nicotinamide adenine dinucleotide - reduced -> Butanoyl-CoA + Nicotinamide adenine dinucleotide in the cytosol. Acyl-CoA dehydrogenase (butanoyl-CoA) (EC 1.3.99.2), encoded by WP_019361807.1 or WP_019362435.1 or WP_019363070.1.
- H+ + Trans-Hex-2-enoyl-CoA + Nicotinamide adenine dinucleotide - reduced -> Hexanoyl-CoA (n-C6:0CoA) + Nicotinamide adenine dinucleotide in the cytosol. Acyl-CoA dehydrogenase (hexanoyl-CoA) (EC 1.3.1.44), encoded by WP_019361807.1 or WP_081354530.1.
- ATP + Coenzyme A + Tetradecanoate (n-C14:0) -> AMP + Diphosphate + Tetradecanoyl-CoA (n-C14:0CoA) in the cytosol. Fatty acid  CoA ligase  tetradecanoate, encoded by WP_019361853.1.

Genes: WP_019361807.1, WP_019362435.1, WP_019363070.1, WP_081354530.1, WP_019361853.1